Coenzyme metabolism > tetrapyrrol biosynthesis > 5-aminolevulinic acid formation > glutamate-1-semialdehyde-2,1-aminomutase
Galdieria sulphuraria, MapMan bin assignment (Mercator4 X4, Ensembl Plants 39)

Identifier: 7.12.1.4
Parent bin: Coenzyme metabolism > tetrapyrrol biosynthesis > 5-aminolevulinic acid formation

Genes assigned to this bin (1):
- Gasu_02530 (glutamate-1-semialdehyde 2,1-aminomutase)
